Benzoate degradation in Sphingobacterium daejeonense
Subsystem of 371142.5 (emmamglass/ProbioticsAndWomensHealth), a genome-scale metabolic model of Sphingobacterium daejeonense. It holds 17 reactions and 28 genes.
The model file names no subsystems; reactions are grouped by the subsystem or pathway that their identifiers have in BiGG, VMH, KEGG or MetaCyc, so a group may be only a fragment of its pathway.
Gene identifiers with a prefix, such as cmq:B840_09750, appear to be sequence matches in KEGG and can belong to other species.

1. benzoate 1,2-dioxygenase (rxn03897_c), EC 1.14.12.10
   NADH + O2 + H+ + Benzoate → cis-1,2-dihydroxybenzoate + NAD  (cytosol)
   Genes: cmq:B840_09750

2. rxn03898 (rxn03898_c), EC 1.14.12.10
   NADPH + O2 + H+ + Benzoate → NADP + cis-1,2-dihydroxybenzoate  (cytosol)
   Genes: cmq:B840_09750

3. 4-Carboxymuconolactone carboxy-lyase (rxn02483_c), EC 4.1.1.44
   4-Carboxymuconolactone + H+ → 3-oxoadipate-enol-lactone + CO2  (cytosol)
   Genes: csha:EG350_07105 or mtt:Ftrac_3172 or sphz:E3D81_04340 or spsc:E2P86_04130 or salt:AO058_11355 or vbc:C5Q97_18630

4. 4-Carboxymethylbut-3-en-4-olide enol-lactonohydrolase (rxn02144_c), EC 3.1.1.24
   3-oxoadipate-enol-lactone + H2O ⇌ 3-Oxoadipate + H+  (cytosol)
   Genes: flu:CHH17_10350 or sht:KO02_15980 or oen:DSM07_04790

5. Catechol:oxygen 1,2-oxidoreductase(decyclizing) (rxn00588_c), EC 1.13.11.1
   Catechol + O2 → cis,cis-Muconate + 2 H+  (cytosol)
   Genes: fse:DI487_06995

6. 2,5-Dihydro-5-oxofuran-2-acetate lyase (decyclizing) (rxn15641_c), EC 5.5.1.1
   cis,cis-Muconate + H+ ⇌ (+)-Muconolactone  (cytosol)
   Genes: rjg:CCGE525_23665 or gms:SOIL9_38760 or sht:KO02_15945

7. (S)-5-oxo-2,5-dihydrofuran-2-acetate delta3-delat2-isomerase (rxn15642_c), EC 5.3.3.4
   (+)-Muconolactone → 3-oxoadipate-enol-lactone  (cytosol)
   Genes: fse:DI487_06950

8. Protocatechuate:oxygen 3,4-oxidoreductase (decyclizing) (rxn01192_c), EC 1.13.11.3
   Protocatechuate + O2 → 3-Carboxy-cis,cis-muconate + 2 H+  (cytosol)
   Genes: sdj:NCTC13534_01028 or carh:EGY05_06800

9. (S)-3-Hydroxybutanoyl-CoA:NADP+ oxidoreductase (rxn34632_c), EC 1.1.1.157
   NADPH + H+ + Acetoacetyl-CoA ⇌ NADP + (S)-3-Hydroxybutyryl-CoA  (cytosol)
   Genes: nso:NIASO_15645 or nso:NIASO_15570

10. 3-hydroxypimeloyl-CoA:NAD+ oxidoreductase (rxn03617_c), EC 1.1.1.259
   3-Hydroxypimelyl-CoA + NAD ⇌ 3-Ketopimelyl-CoA + NADH + H+  (cytosol)
   Genes: smiz:4412673_03468 or sdj:NCTC13534_01526

11. dicarboxylate 3oxoacyl-coa thiolase (c7:0) (rxn03866_c), EC 2.3.1.-
   3-Ketopimelyl-CoA + CoA ⇌ Glutaryl-CoA + Acetyl-CoA  (cytosol)
   Genes: sht:KO02_15995 or sdj:NCTC13534_04903

12. 4-Carboxy-2-Hydroxymuconate Semialdehyde Hemiacetal:Nadp+ 2-Oxidoreductase (rxn02982_c), EC 1.1.1.312, 1.2.1.45
   2-Hydroxy-2-hydropyrone-4,6-dicarboxylate + NADP ⇌ NADPH + H+ + 2-Pyrone-4,6-dicarboxylate  (cytosol)
   Genes: maur:BOH66_06350 or nor:FA702_07545

13. 2-Hydroxy-2-hydropyrone-4,6-dicarboxylate:NAD+ 6-oxidoreductase (rxn02981_c), EC 1.1.1.312, 1.2.1.45
   2-Hydroxy-2-hydropyrone-4,6-dicarboxylate + NAD ⇌ NADH + H+ + 2-Pyrone-4,6-dicarboxylate  (cytosol)
   Genes: maur:BOH66_06350 or nor:FA702_07545

14. Catechol:oxygen 2,3-oxidoreductase(decyclizing) (rxn00587_c), EC 1.13.11.2
   O2 + Catechol → 2-Hydroxymuconic semialdehyde + H+  (cytosol)
   Genes: sdj:NCTC13534_00262

15. 2,3-dihydroxybenzenesulfonate 2,3-dioxygenase (rxn07602_c), EC 1.13.11.2
   3-Sulfocatechol + H2O + O2 → 2-Hydroxymuconate + 2 H+ + Sulfite  (cytosol)
   Genes: sdj:NCTC13534_00262

16. rxn03864 (rxn03864_c), EC 1.1.1.-
   2-Hydroxycyclohexane-1-carboxyl-CoA + NAD → 2-Oxocyclohexane-1-carbonyl-CoA + NADH + H+  (cytosol)
   Genes: mff:MFFC18_28010

17. 2-Hydroxy-4-oxobutane-1,2,4-tricarboxylate 2,3-hydro-lyase (rxn03089_c), EC 4.2.1.83
   4-Carboxy-4-hydroxy-2-oxoadipate ⇌ 4-Oxalomesaconate + H2O  (cytosol)
   Genes: mse:Msed_1056

Genes: sht:KO02_15995, sdj:NCTC13534_04903, rjg:CCGE525_23665, gms:SOIL9_38760, sht:KO02_15945, cmq:B840_09750, csha:EG350_07105, mtt:Ftrac_3172, sphz:E3D81_04340, spsc:E2P86_04130, salt:AO058_11355, vbc:C5Q97_18630, fse:DI487_06995, flu:CHH17_10350, sht:KO02_15980, oen:DSM07_04790, sdj:NCTC13534_01028, carh:EGY05_06800, nso:NIASO_15645, nso:NIASO_15570, smiz:4412673_03468, sdj:NCTC13534_01526, maur:BOH66_06350, nor:FA702_07545, sdj:NCTC13534_00262, mff:MFFC18_28010, mse:Msed_1056, fse:DI487_06950